Organism: Marinococcus luteus. Proteins placed by automatic annotation (unreviewed entries).

Sub-pathway: 2-hydroxy-3-oxobutyl phosphate from D-ribulose 5-phosphate
Step 1 of 1: 3,4-dihydroxy-2-butanone-4-phosphate synthase (EC 4.1.99.12); GTP cyclohydrolase II (EC 3.5.4.25). Genes: ribBA (SAMN05421781_0747, A0A1H2RFH7)
  D-ribulose 5-phosphate = (2S)-2-hydroxy-3-oxobutyl phosphate + formate + H(+) [RHEA:18457]
  GTP + 4 H2O = 2,5-diamino-6-hydroxy-4-(5-phosphoribosylamino)-pyrimidine + formate + 2 phosphate + 3 H(+) [RHEA:23704]

Sub-pathway: 5-amino-6-(D-ribitylamino)uracil from GTP
Step 2 of 4: diaminohydroxyphosphoribosylaminopyrimidine deaminase (EC 3.5.4.26); 5-amino-6-(5-phosphoribosylamino)uracil reductase (EC 1.1.1.193). Genes: SAMN05421781_0749 (A0A1H2RFQ3)
  2,5-diamino-6-hydroxy-4-(5-phosphoribosylamino)-pyrimidine + H2O + H(+) = 5-amino-6-(5-phospho-D-ribosylamino)uracil + NH4(+) [RHEA:21868]
  5-amino-6-(5-phospho-D-ribitylamino)uracil + NADP(+) = 5-amino-6-(5-phospho-D-ribosylamino)uracil + NADPH + H(+) [RHEA:17845]

Sub-pathway: riboflavin from 2-hydroxy-3-oxobutyl phosphate and 5-amino-6-(D-ribitylamino)uracil
Step 1 of 2: 6,7-dimethyl-8-ribityllumazine synthase (EC 2.5.1.78). Genes: ribH (SAMN05421781_0746, A0A1H2RGD0)
  (2S)-2-hydroxy-3-oxobutyl phosphate + 5-amino-6-(D-ribitylamino)uracil = 6,7-dimethyl-8-(1-D-ribityl)lumazine + phosphate + 2 H2O + H(+) [RHEA:26152]

Pathway: riboflavin biosynthesis (cofactor biosynthesis) in Marinococcus luteus.
